A KEGG organism pathway
Organism: Lysinibacillus varians (Prokaryotes > Bacteria > Bacilli > Lysinibacillus)
Projected from a reference pathway through KEGG orthologs, so not all of it need apply to this organism.

Genes
* T479_22990: DNA-directed RNA polymerase subunit beta [K03043; EC 2.7.7.6]
* T479_22985: DNA-directed RNA polymerase subunit beta' [K03046; EC 2.7.7.6]
* T479_22795: DNA-directed RNA polymerase subunit alpha [K03040; EC 2.7.7.6]
* T479_04755: DNA-directed RNA polymerase subunit omega [K03060; EC 2.7.7.6]
* T479_02675: DNA-directed RNA polymerase subunit delta [K03048]

Name of this pathway: RNA polymerase - Lysinibacillus varians
KEGG pathway lgy03020
Class: Genetic Information Processing > Transcription
